Organism: Flavobacterium arcticum. Proteins placed by automatic annotation (unreviewed entries).

Sub-pathway: XMP from IMP
Step 1 of 1: IMP dehydrogenase (EC 1.1.1.205). Genes: guaB (DVK85_10535, A0A345HDI3)
  IMP + NAD(+) + H2O = XMP + NADH + H(+) [RHEA:11708]

Pathway: XMP biosynthesis via de novo pathway (purine metabolism) in Flavobacterium arcticum.
